Organism: Spirodela polyrhiza
Source: MapMan bin assignment (PLAZA 5.0)

Genes assigned to this bin (1):
- Spipo25G0008300

MapMan bin: RNA processing > RNA surveillance > exosome complex > associated co-factor activities > RNA degradation surveillance factor (SOP1)
Identifier: 16.4.1.2.4
Parent bin: RNA processing > RNA surveillance > exosome complex > associated co-factor activities
